Organism: Phyllobacterium trifolii. Proteins placed by automatic annotation (unreviewed entries).

Sub-pathway: L-homocysteine from S-adenosyl-L-homocysteine
Step 1 of 1: adenosylhomocysteinase (EC 3.13.2.1). Genes: ahcY (FHS21_001956, A0A839U6B2)
  S-adenosyl-L-homocysteine + H2O = L-homocysteine + adenosine [RHEA:21708]

Pathway: L-homocysteine biosynthesis (amino-acid biosynthesis) in Phyllobacterium trifolii.
